FoF1-type ATP synthase in Labrys KNU-23

Genome GCF_008330945.1 (Alphaproteobacteria); 8 of 12 orthologous groups present.

- AtpA, FoF1-type ATP synthase, alpha subunit (COG0056; EC 7.1.2.2): FZC33_RS19995 (WP_149252668.1, 508 aa)
  ATP + H2O + 4 H(+)(in) = ADP + phosphate + 5 H(+)(out)
- AtpD, FoF1-type ATP synthase, beta subunit (COG0055; EC 7.1.2.2): FZC33_RS19980 (WP_149252665.1, 477 aa)
  ATP + H2O + 4 H(+)(in) = ADP + phosphate + 5 H(+)(out)
- AtpG, FoF1-type ATP synthase, gamma subunit (COG0224; EC 7.1.2.2): FZC33_RS19990 (WP_149252667.1, 291 aa)
  ATP + H2O + 4 H(+)(in) = ADP + phosphate + 5 H(+)(out)
- AtpH, FoF1-type ATP synthase, delta subunit (COG0712; EC 7.1.2.2): FZC33_RS20000 (WP_149252669.1, 186 aa)
  ATP + H2O + 4 H(+)(in) = ADP + phosphate + 5 H(+)(out)
- AtpC, FoF1-type ATP synthase, epsilon subunit (COG0355; EC 7.1.2.2): FZC33_RS19975 (WP_149252664.1, 133 aa)
  ATP + H2O + 4 H(+)(in) = ADP + phosphate + 5 H(+)(out)
- AtpB, FoF1-type ATP synthase, membrane subunit a (COG0356; EC 7.1.2.2): FZC33_RS14650 (WP_149251725.1, 244 aa)
  ATP + H2O + 4 H(+)(in) = ADP + phosphate + 5 H(+)(out)
- AtpF, FoF1-type ATP synthase, membrane subunit b or b' (COG0711; EC 7.1.2.2): FZC33_RS14660 (WP_149251726.1, 181 aa), FZC33_RS14665 (WP_149255299.1, 166 aa)
  ATP + H2O + 4 H(+)(in) = ADP + phosphate + 5 H(+)(out)
- AtpE, FoF1-type ATP synthase, membrane subunit c/Archaeal/vacuolar-type H+-ATPase, subunit K (COG0636; EC 7.1.2.2): FZC33_RS14655 (WP_068291855.1, 75 aa)
  ATP + H2O + 4 H(+)(in) = ADP + phosphate + 5 H(+)(out)
Not found in this genome: AtpI (COG3312), AtpZ (COG5336), Atp1 (COG5756), AtpR (COG5757)
